Ribavirin ADME

Organism: Caenorhabditis elegans
Source: Reactome R-CEL-9755088

Inferred computationally, by protein orthology, from the curated human pathway; names of forms and residue numbers follow that pathway's proteins.

Part of: Drug ADME

Evidence (PubMed): 16501888, 26952879

Steps in order:

(1) SLC29A1 exports RBV
RBV [cytosol] -> RBV [extracellular region]
Catalyst: ent-6 [plasma membrane], nucleoside transmembrane transporter activity
Where:
  RBV = ribavirin [Guide to Pharmacology:6842]
Evidence (PubMed): 30716294, 20096989, 16265592, 20504255
Followed by: step 2

(2) SLC28C2,3 cotransports RBV and Na+ into cells
Na+ [extracellular region] + RBV [extracellular region] -> Na+ [cytosol] + RBV [cytosol]
Catalyst: SLC28A2,3 [plasma membrane], nucleoside:sodium symporter activity
Where:
  SLC28A2,3 = any of Homologues of SLC28A2, slc-28.2(1-691)
  Homologues of SLC28A2 = any of slc-28.2(1-658), slc-28.1(1-658)
Evidence (PubMed): 17412768, 20096989, 9647364, 16265592, 24957263
Followed by: step 3, step 11, step 9, step 4, step 10, step 1

(3) ADK phosphorylates RBV
ATP + RBV -> ADP + RBV-MP
Compartment: cytosol
Catalyst: ADK, adenosine kinase activity (EC 2.7.1.20)
Where:
  RBV-MP = ribavirin 5'-monophosphate(2-)
  ADK = complex of adk-1, Mg2+
Evidence (PubMed): 2159925, 15917509
Followed by: step 7

(4) NT5C2 tetramer phosphorylates RBV
IMP + RBV -> Ino + RBV-MP
Compartment: cytosol
Catalyst: NT5C2 tetramer, nucleoside phosphotransferase activity (EC 2.7.1.77)
Where:
  Ino = inosine
  NT5C2 tetramer = complex of 4 NT5C2 (ntfc-1), 4 Mg2+
Evidence (PubMed): 2159925, 15917509, 21396942
Followed by: step 7

(5) NME1,2 hexamers phosphorylate RBV-DP
ATP + RBV-DP -> ADP + RBV-TP
Compartment: cytosol
Catalyst: NME1,2 hexamers, nucleoside diphosphate kinase activity (EC 2.7.4.6)
Where:
  RBV-DP = ribavirin 5'-diphosphate(3-)
  RBV-TP = ribavirin 5'-triphosphate(4-)
  NME1,2 hexamers = any of nucleoside diphosphate kinase 1A:5B heterohexamer, nucleoside diphosphate kinase 2A:4B heterohexamer, NME1:NME2 hexamer, nucleoside diphosphate kinase 4A:2B heterohexamer, nucleoside diphosphate kinase 5A:1B heterohexamer, nucleoside diphosphate kinase A hexamer, nucleoside diphosphate kinase B hexamer
  nucleoside diphosphate kinase 1A:5B heterohexamer = complex of NME1 (ndk-1), 5 Homologues of NME2
  Homologues of NME2 = any of NME2 (Y48G8AL.15)(1-152), NME1 (ndk-1)
  nucleoside diphosphate kinase 2A:4B heterohexamer = complex of 2 NME1 (ndk-1), 4 Homologues of NME2
  NME1:NME2 hexamer = complex of 3 NME1 (ndk-1), 3 Homologues of NME2
  nucleoside diphosphate kinase 4A:2B heterohexamer = complex of 4 NME1 (ndk-1), 2 Homologues of NME2
  nucleoside diphosphate kinase 5A:1B heterohexamer = complex of 5 NME1 (ndk-1), Homologues of NME2
  nucleoside diphosphate kinase A hexamer = complex of 6 NME1 (ndk-1)
  nucleoside diphosphate kinase B hexamer = complex of 6 Homologues of NME2
Evidence (PubMed): 12606760, 8626464
Followed by: step 6, step 10

(6) ITPA dimer hydrolyzes RBV-TP
H2O + RBV-TP -> PPi + RBV-MP
Compartment: cytosol
Catalyst: ITPA dimer, nucleoside triphosphate diphosphatase activity (EC 3.6.1.9)
Where:
  ITPA dimer = complex of 2 ITPA (hap-1)
Evidence (PubMed): 29580856, 30045981, 20173735
Followed by: step 7

(7) RBV-MP is dephosphorylated
RBV-MP + H2O -> phosphate + RBV
Compartment: cytosol
Catalyst: NT5C2 tetramer, 5'-nucleotidase activity (EC 3.1.3.5)
Evidence (PubMed): 2159925
Followed by: step 11, step 9, step 10

(8) SLC29A1 imports RBV
RBV [extracellular region] -> RBV [cytosol]
Catalyst: ent-6 [plasma membrane], nucleoside transmembrane transporter activity
Evidence (PubMed): 30716294, 15861032, 20096989, 31520644, 18635603, 20504255, 9605565
Followed by: step 9, step 10

(9) PNP trimer transforms RBV to T-CONH2
phosphate + RBV -> R1P + T-CONH2
Compartment: cytosol
Catalyst: PNP trimer, purine-nucleoside phosphorylase activity (EC 2.4.2.1)
Where:
  R1P = alpha-D-ribose 1-phosphate(2-)
  T-CONH2 = 1,2,4-triazole-3-carboxamide
  PNP trimer = complex of 3 PNP (pnp-1)
Evidence (PubMed): 24107682, 2737800

(10) SLC29A3 imports RBV,RBV-TP to mitochondria
RBV,RBV-TP [cytosol] -> RBV,RBV-TP [mitochondrial matrix]
Catalyst: ent-6 [mitochondrial outer membrane], nucleoside transmembrane transporter activity
Where:
  RBV,RBV-TP = any of RBV, RBV-TP
Evidence (PubMed): 20486858, 19164483, 16446384

(11) ADA deamidates RBV
H2O + RBV -> RBV-COOH + NH4+
Compartment: cytosol
Catalyst: adah-1, deaminase activity
Where:
  RBV-COOH = ribavirin carboxylate
Evidence (PubMed): 280136, 12499231

Genes (10): Y48G8AL.15, adah-1, adk-1, ent-6, hap-1, ndk-1, ntfc-1, pnp-1, slc-28.1, slc-28.2